Lipoprotein biosynthesis (diacylglyceryl transfer) in Fusobacterium necrogenes

Class: Protein modification. Proteins placed by automatic annotation (unreviewed entries).

Member: phosphatidylglycerol--prolipoprotein diacylglyceryl transferase (EC 2.5.1.145). Genes: lgt (NCTC10723_01395, A0A377GZF9)
  L-cysteinyl-[prolipoprotein] + a 1,2-diacyl-sn-glycero-3-phospho-(1'-sn-glycerol) = an S-1,2-diacyl-sn-glyceryl-L-cysteinyl-[prolipoprotein] + sn-glycerol 1-phosphate + H(+) [RHEA:56712]
